# Protein processing in endoplasmic reticulum - Cyclobacterium amurskyense
KEGG pathway camu04141
Organism: Cyclobacterium amurskyense (Prokaryotes > Bacteria > Bacteroidota > Cyclobacterium)
The steps and any description are KEGG's general ones. This genome's genes are matched to them by orthology.
Only part of this genome's gene assignments is listed here.
Class: Genetic Information Processing > Folding, sorting and degradation

The endoplasmic reticulum (ER) is a subcellular organelle where proteins are folded with the help of lumenal chaperones. Newly synthesized peptides enter the ER via the sec61 pore and are glycosylated. Correctly folded proteins are packaged into transport vesicles that shuttle them to the Golgi complex. Misfolded proteins are retained within the ER lumen in complex with molecular chaperones. Proteins that are terminally misfolded bind to BiP and are directed toward degradation through the proteasome in a process called ER-associated degradation (ERAD). Accumulation of misfolded proteins in the ER causes ER stress and activates a signaling pathway called the unfolded protein response (UPR). In certain severe situations, however, the protective mechanisms activated by the UPR are not sufficient to restore normal ER function and cells die by apoptosis.

## Genes
- CA2015_0951: Heat shock protein Hsp90 [K04079]
